# Protein translocation > chloroplast > thylakoid membrane Tat translocation system

Organism: Panicum hallii
Source: MapMan bin assignment (PLAZA 5.0)

Protein translocation > chloroplast > thylakoid membrane Tat translocation system > component cpTatC (1):
Pahal.6G144000

Protein translocation > chloroplast > thylakoid membrane Tat translocation system > component Tha4 (1):
- Pahal.9G160100

Protein translocation > chloroplast > thylakoid membrane Tat translocation system > component HCF106 (1):
- Pahal.7G129100

Identifier: 23.1.6
Parent bin: Protein translocation > chloroplast
Child terms with annotated genes: Protein translocation > chloroplast > thylakoid membrane Tat translocation system > component cpTatC (1); Protein translocation > chloroplast > thylakoid membrane Tat translocation system > component Tha4 (1); Protein translocation > chloroplast > thylakoid membrane Tat translocation system > component HCF106 (1)
